Organism: Streptomyces aquilus. Proteins placed by automatic annotation (unreviewed entries).

Sub-pathway: IMP from 5-formamido-1-(5-phospho-D-ribosyl)imidazole-4-carboxamide
Step 1 of 1: IMP cyclohydrolase (EC 3.5.4.10); phosphoribosylaminoimidazolecarboxamide formyltransferase (EC 2.1.2.3). Genes: purH (EJC51_29855, A0A3Q9C3Y3)
  IMP + H2O = 5-formamido-1-(5-phospho-D-ribosyl)imidazole-4-carboxamide [RHEA:18445]
  (6R)-10-formyltetrahydrofolate + 5-amino-1-(5-phospho-beta-D-ribosyl)imidazole-4-carboxamide = 5-formamido-1-(5-phospho-D-ribosyl)imidazole-4-carboxamide + (6S)-5,6,7,8-tetrahydrofolate [RHEA:22192]

Sub-pathway: N(1)-(5-phospho-D-ribosyl)glycinamide from 5-phospho-alpha-D-ribose 1-diphosphate
Step 1 of 2: amidophosphoribosyltransferase (EC 2.4.2.14). Genes: purF (EJC51_23870, A0A3Q9C0F0)
  5-phospho-beta-D-ribosylamine + L-glutamate + diphosphate = 5-phospho-alpha-D-ribose 1-diphosphate + L-glutamine + H2O [RHEA:14905]
Step 2 of 2: phosphoribosylamine--glycine ligase (EC 6.3.4.13). Genes: purD (EJC51_23965, A0A3S9I3A2)
  5-phospho-beta-D-ribosylamine + glycine + ATP = N(1)-(5-phospho-beta-D-ribosyl)glycinamide + ADP + phosphate + H(+) [RHEA:17453]

Sub-pathway: N(2)-formyl-N(1)-(5-phospho-D-ribosyl)glycinamide from N(1)-(5-phospho-D-ribosyl)glycinamide (10-formyl THF route)
Step 1 of 1: phosphoribosylglycinamide formyltransferase 1 (EC 2.1.2.2). Genes: purN (EJC51_29850, A0A3Q9BZ41)
  N(1)-(5-phospho-beta-D-ribosyl)glycinamide + (6R)-10-formyltetrahydrofolate = N(2)-formyl-N(1)-(5-phospho-beta-D-ribosyl)glycinamide + (6S)-5,6,7,8-tetrahydrofolate + H(+) [RHEA:15053]

Sub-pathway: 5-amino-1-(5-phospho-D-ribosyl)imidazole from N(2)-formyl-N(1)-(5-phospho-D-ribosyl)glycinamide
Step 1 of 2: phosphoribosylformylglycinamidine synthase (EC 6.3.5.3). Genes: purL (EJC51_23895, A0A3Q9BWT2), purS (EJC51_23905, A0A3Q9C2C6)
  N(2)-formyl-N(1)-(5-phospho-beta-D-ribosyl)glycinamide + L-glutamine + ATP + H2O = 2-formamido-N(1)-(5-O-phospho-beta-D-ribosyl)acetamidine + L-glutamate + ADP + phosphate + H(+) [RHEA:17129]
Step 1 of 2: phosphoribosylformylglycinamidine synthase (EC 6.3.5.3); glutaminase (EC 3.5.1.2). Genes: purQ (EJC51_23900, A0A3Q9BXC5)
  N(2)-formyl-N(1)-(5-phospho-beta-D-ribosyl)glycinamide + L-glutamine + ATP + H2O = 2-formamido-N(1)-(5-O-phospho-beta-D-ribosyl)acetamidine + L-glutamate + ADP + phosphate + H(+) [RHEA:17129]
  L-glutamine + H2O = L-glutamate + NH4(+) [RHEA:15889]
Step 2 of 2: phosphoribosylformylglycinamidine cyclo-ligase (EC 6.3.3.1). Genes: purM (EJC51_23865, A0A3Q9C0M9)
  2-formamido-N(1)-(5-O-phospho-beta-D-ribosyl)acetamidine + ATP = 5-amino-1-(5-phospho-beta-D-ribosyl)imidazole + ADP + phosphate + H(+) [RHEA:23032]

Sub-pathway: 5-amino-1-(5-phospho-D-ribosyl)imidazole-4-carboxylate from 5-amino-1-(5-phospho-D-ribosyl)imidazole (N5-CAIR route)
Step 1 of 2: 5-(carboxyamino)imidazole ribonucleotide synthase (EC 6.3.4.18). Genes: purK (EJC51_20860, A0A3Q9BZN7)
  5-amino-1-(5-phospho-beta-D-ribosyl)imidazole + hydrogencarbonate + ATP = 5-carboxyamino-1-(5-phospho-D-ribosyl)imidazole + ADP + phosphate + 2 H(+) [RHEA:19317]
Step 2 of 2: 5-(carboxyamino)imidazole ribonucleotide mutase (EC 5.4.99.18). Genes: purE (EJC51_20855, A0A3Q9BZW0)
  5-carboxyamino-1-(5-phospho-D-ribosyl)imidazole + H(+) = 5-amino-1-(5-phospho-D-ribosyl)imidazole-4-carboxylate [RHEA:13193]

Sub-pathway: 5-amino-1-(5-phospho-D-ribosyl)imidazole-4-carboxamide from 5-amino-1-(5-phospho-D-ribosyl)imidazole-4-carboxylate
Step 1 of 2: phosphoribosylaminoimidazolesuccinocarboxamide synthase (EC 6.3.2.6). Genes: purC (EJC51_23950, A0A3Q9C0P1)
  5-amino-1-(5-phospho-D-ribosyl)imidazole-4-carboxylate + L-aspartate + ATP = (2S)-2-[5-amino-1-(5-phospho-beta-D-ribosyl)imidazole-4-carboxamido]succinate + ADP + phosphate + 2 H(+) [RHEA:22628]
Step 2 of 2: adenylosuccinate lyase (EC 4.3.2.2). Genes: EJC51_08750 (A0A3Q9BXH1)
  N(6)-(1,2-dicarboxyethyl)-AMP = fumarate + AMP [RHEA:16853]
  (2S)-2-[5-amino-1-(5-phospho-beta-D-ribosyl)imidazole-4-carboxamido]succinate = 5-amino-1-(5-phospho-beta-D-ribosyl)imidazole-4-carboxamide + fumarate [RHEA:23920]

Sub-pathway: formate from 10-formyl-5,6,7,8-tetrahydrofolate
Step 1 of 1: formyltetrahydrofolate deformylase (EC 3.5.1.10). Genes: purU (EJC51_07210, A0A3Q9BW19), purU (EJC51_43250, A0A3Q9C5A5), purU (EJC51_22360, A0A3S9I2I8)
  (6R)-10-formyltetrahydrofolate + H2O = (6S)-5,6,7,8-tetrahydrofolate + formate + H(+) [RHEA:19833]

Pathway: IMP biosynthesis via de novo pathway (purine metabolism) in Streptomyces aquilus.
